Amine and polyamine biosynthesis

Organism: Fraxinus excelsior (European ash)
Source: Plant Reactome R-FEX-5096066; GO: amine biosynthetic process (GO:0009309)

Inferred computationally, by protein orthology, from the curated rice pathway; names of forms and residue numbers follow that pathway's proteins.

Parent pathway: Metabolism and regulation
Sub-pathways:
- Putrescine biosynthesis I
- Putrescine biosynthesis II
- Spermine biosynthesis
- Spermidine biosynthesis
- Allantoin degradation

Genes (sub-pathways included) (16): FRAEX38873_v2_000000290, FRAEX38873_v2_000000300, FRAEX38873_v2_000015650, FRAEX38873_v2_000053340, FRAEX38873_v2_000069570, FRAEX38873_v2_000145580, FRAEX38873_v2_000150190, FRAEX38873_v2_000157420, FRAEX38873_v2_000170350, FRAEX38873_v2_000187030, FRAEX38873_v2_000187300, FRAEX38873_v2_000192300, FRAEX38873_v2_000203920, FRAEX38873_v2_000205410, FRAEX38873_v2_000235520, FRAEX38873_v2_000314920